EMBL GEMs Bartonella rattaustraliani AUST NH4: Tyrosine, Tryptophan, and Phenylalanine Metabolism
Organism: Bartonella rattaustraliani AUST NH4
12 reactions and 11 genes.
The model file names no subsystems; reactions are grouped by the subsystem or pathway that their identifiers have in BiGG, VMH, KEGG or MetaCyc, so a group may be only a fragment of its pathway.

1. 3-deoxy-D-arabino-heptulosonate 7-phosphate synthetase (DDPA), EC 2.5.1.54
   D-Erythrose 4-phosphate + H2O + Phosphoenolpyruvate => 2-Dehydro-3-deoxy-D-arabino-heptonate 7-phosphate + Phosphate  (cytosol)
   Genes: WP_019223682.1

2. 3-dehydroquinate synthase (DHQS), EC 4.2.3.4
   2-Dehydro-3-deoxy-D-arabino-heptonate 7-phosphate => 3-Dehydroquinate + Phosphate  (cytosol)
   Genes: WP_019223021.1

3. 3-dehydroquinate dehydratase, irreversible (DHQTi), EC 4.2.1.10
   3-Dehydroquinate => 3-Dehydroshikimate + H2O  (cytosol)
   Genes: WP_019223193.1 or WP_019223263.1

4. Shikimate dehydrogenase (SHK3Dr), EC 1.1.1.282
   3-Dehydroshikimate + H+ + NADPH <=> NADP+ + Shikimate  (cytosol)
   Genes: WP_019223056.1

5. Shikimate kinase (SHKK), EC 2.7.1.71
   ATP + Shikimate => ADP + H+ + Shikimate 5-phosphate  (cytosol)
   Genes: WP_019223020.1

6. 3-phosphoshikimate 1-carboxyvinyltransferase (PSCVT), EC 2.5.1.19
   Phosphoenolpyruvate + Shikimate 5-phosphate <=> 5-O-(1-Carboxyvinyl)-3-phosphoshikimate + Phosphate  (cytosol)
   Genes: WP_019223165.1

7. Chorismate synthase (CHORS), EC 4.2.3.5
   5-O-(1-Carboxyvinyl)-3-phosphoshikimate => Chorismate + Phosphate  (cytosol)
   Genes: WP_019223451.1

8. Chorismate mutase (CHORM), EC 5.4.99.5
   Chorismate => Prephenate  (cytosol)
   Genes: WP_019222224.1

9. Prephenate dehydrogenase (PPND), EC 1.3.1.12
   NAD+ + Prephenate => 3-(4-Hydroxyphenyl)pyruvate + CO2 + NADH  (cytosol)
   Genes: WP_019222994.1 or WP_019223165.1

10. Tyrosine transaminase (TYRTA), EC 2.6.1.1, 2.6.1.5, 2.6.1.57
   2-Oxoglutarate + L-Tyrosine <=> 3-(4-Hydroxyphenyl)pyruvate + L-Glutamate  (cytosol)
   Genes: WP_019222380.1

11. Phenylalanine transaminase (PHETA1), EC 2.6.1.9
   2-Oxoglutarate + L-Phenylalanine <=> L-Glutamate + Phenylpyruvate  (cytosol)
   Genes: WP_019222380.1

12. Prephenate dehydratase (PPNDH), EC 4.2.1.91
   H+ + Prephenate => CO2 + H2O + Phenylpyruvate  (cytosol)
   Genes: WP_019222224.1